L-ascorbate biosynthesis I (L-galactose pathway)

Organism: Zea mays Ki11
Source: MaizeGDB_E2P2_Ki11 E2P2 pathway table (computationally predicted pathway/genome database)

Reactions in order:
1. β-D-fructofuranose 6-phosphate <=> D-mannopyranose 6-phosphate (EC 5.3.1.8; MANNPISOM-RXN)
   enzyme: mannose-6-phosphate isomerase, encoded by Zm00030ab125620, Zm00030ab167450, Zm00030ab231370, Zm00030ab337360
2. D-mannopyranose 6-phosphate => α-D-mannose 1-phosphate (EC 5.4.2.8; PHOSMANMUT-RXN)
   enzyme: phosphomannomutase, encoded by Zm00030ab065660, Zm00030ab307430, Zm00030ab310090
3. H+ + α-D-mannose 1-phosphate + GTP => GDP-α-D-mannose + diphosphate (EC 2.7.7.13; 2.7.7.13-RXN)
   enzyme: mannose-1-phosphate guanylyltransferase, encoded by Zm00030ab007660, Zm00030ab012230, Zm00030ab049210, Zm00030ab077290, Zm00030ab147740, Zm00030ab370030, Zm00030ab403210
4. GDP-α-D-mannose <=> GDP-β-L-galactose (EC 5.1.3.18; RXN-1882)
   enzyme: GDP-mannose 3,5-epimerase, encoded by Zm00030ab048140, Zm00030ab167840
5. GDP-β-L-galactose + phosphate => H+ + GDP + β-L-galactose 1-phosphate (EC 2.7.7.69; RXNQT-4141)
   enzyme: GDP-L-galactose/GDP-D-glucose: hexose 1-phosphate guanylyltransferase, encoded by Zm00030ab144460, Zm00030ab265780
6. β-L-galactose 1-phosphate + H2O => L-galactopyranose + phosphate (EC 3.1.3.93; RXNQT-4142)
   enzyme: L-galactose 1-phosphate phosphatase, encoded by Zm00030ab335450
7. L-galactopyranose + NAD+ => H+ + L-galactono-1,4-lactone + NADH (EC 1.1.1.316; RXN-1884)
   enzyme: L-galactose 1-dehydrogenase, encoded by Zm00030ab412210
8. 2 oxidized c-type cytochrome + L-galactono-1,4-lactone => L-ascorbate + 2 reduced c-type cytochrome + 3 H+ (EC 1.3.2.3; GALACTONOLACTONE-DEHYDROGENASE-RXN)
   enzyme: L-galactonolactone dehydrogenase, encoded by Zm00030ab093080, Zm00030ab220360

Genes (22): Zm00030ab125620, Zm00030ab167450, Zm00030ab231370, Zm00030ab337360, Zm00030ab065660, Zm00030ab307430, Zm00030ab310090, Zm00030ab007660, Zm00030ab012230, Zm00030ab049210, Zm00030ab077290, Zm00030ab147740, Zm00030ab370030, Zm00030ab403210, Zm00030ab048140, Zm00030ab167840, Zm00030ab144460, Zm00030ab265780, Zm00030ab335450, Zm00030ab412210, Zm00030ab093080, Zm00030ab220360

Identifier: PWY-882
Synonyms: vitamin C biosynthesis; ascorbic acid biosynthesis; L-ascorbic acid biosynthesis I; Smirnoff-Wheeler pathway
Pathway class: Ascorbate Biosynthesis
Evidence in the reference record: computational

Summary (from the reference record of this pathway):
Ascorbate (vitamin C) is an important antioxidant and an enzyme cofactor. Higher plants and higher animals (but not humans) can synthesize ascorbate. Plants provide the major dietary vitamin C source for humans. The plant ascorbate biosynthesis pathways have only been recently proposed. They differ from what was found in mammals. About the different routes of ascorbate biosynthesis in plants: The existence of alternative routes in plants and the contribution of each route to ascorbate biosynthesis in vivo have been under debate. Wheeler et al originally proposed a so called linear L-galactose pathway (depicted here) that will require PMI (phosphomannose isomerase), PMM (phosphomannomutase) and VTC1 (GDP-D-mannose pyrophosphorylase) among the others [PMID 9620799]. The failure of detecting PMI activity in many plants in the past has prompted the search for alternative routes and the subsequent proposal of the L-gulose pathway (see L-ascorbate biosynthesis II (plants, L-gulose pathway)) [PMID 12954627], VTC2 cycle (see VTC2 cycle) [PMID 17485667], and extended VTC2 cycle (see extended VTC2 cycle) [PMID 17950389]. However, the recent detection of PMI activity in Arabidopsis, the lower ascorbate contents observed in a PMI silencing line of tobacco, and conversely the higher ascorbate contents obtained in a PMI over-expressing line, and the lower ascorbate levels in the Arabidopsis VTC1 mutants all argue in favor of the linear L-galactose pathway (reviewed in [PMID 18824398]). Another controversial is on VTC2/VTC5. Two activities of VTC2 have been reported, GDP-L-galactose phosphorylase and GDP-L-galactose: hexose-1-P guanylyltransferase. One study suggested the major activity of VTC2 being the guanylyltransferase activity [PMID 17485667], whereas another study suggested phosphorylase being the major activity of VTC2 [PMID 17462988]. The guanylyltransferase activity is critical for the VTC2 cycle and the extended VTC2 cycle. Nonetheless, both activities lead to the formation of L-galactose-1-P, an intermediate in the L-galactose pathway. Arabidopsis double mutants of VTC2/VTC5 are seedling lethal, which can be rescued by supplementation with L-galactose [PMID 17877701]. It demonstrates that the L-galactose pathway is a critical source of ascorbate, at least in Arabidopsis. The extended VTC2 cycle, includes an extra yet unidentified enzyme in comparison with the VTC2 cycle. The putative GDP-D-mannose 2"-epimerase catalyzes the reversible conversion of GDP-D-glucose to GDP-D-mannose. GDP-D-glucose, that can be formed by VTC2, strongly inhibits the GDP-D-mannose 3",5"-epimerase, another enzyme in the VTC2 cycle. Thus, the conversion of the "toxic" GDP-D-glucose by the extended VTC2 cycle puts the pathway in favor over the original VTC2 cycle (reviewed in [PMID 17950389]). In addition, the extended VTC2 cycle can make direct use of D-glucose-1-P which is derived from photosynthesis. The intermediate GDP-sugars in ascorbate biosynthesis are also substrates for cell wall polysaccharides and protein glycosylation. Regulation of ascorbate biosynthesis: Ascorabte biosynthesis is regulated at multiple levels (reviewed in [PMID 18824398]). Jasmonates, which have been shown to increase ascorbate levels in Arabidopsis, were found to induce expression of several genes in the ascorbate biosynthesis pathway, including VTC1, GME (GDP-D-mannose 3",5"-epimerase), and VTC2/VTC5. In addition, VTC2/VTC5, VTC4 (L-galactose-1-P phosphatase), and L-galactono-1,4-lactone dehydrogenase which catalyzes the last step of the L-galactose pathway, were shown regulated by light. The enzyme activity of GME was found under feedback inhibition. Feedback inhibition of VTC2, not at the enzyme activity level, were indicated at the transcriptional level. Experiments with Arabidopsis cell suspension culture indicate that the rate limiting step in ascorbate biosynthesis occurs between D-mannose and L-galactose [PMID 10517845, 16413588]. GME possibly catalyzes the rate limiting step in this pathway [PMID 16413588].
